Organism: Rattus norvegicus (translated from human by orthology)

Regulation collected from pathway and interaction resources:
- Csnk2a1 (Casein kinase II subunit alpha) acts on [this gene product] [HPRD, PhosphoSite, iPTMnet, phosphoELM; PMID 9058200]
- Yy1 represses transcription of [this gene product] [TRRUST, DoRothEA confidence D; PMID 1330541]
- Binding partners, no direction known: Mtnr1a [HPRD, SPIKE; PMID 17215244, 17145710]; Mtnr1b [HPRD, SPIKE; PMID 17215244, 17145710]

Target: Pdia6
Identifier: A0A8I6AJI2